Organism: Claviceps purpurea 20.1. Proteins placed by automatic annotation (unreviewed entries).

Sub-pathway: D-ribose 5-phosphate from D-ribulose 5-phosphate (non-oxidative stage)
Step 1 of 1: ribose-5-phosphate isomerase (EC 5.3.1.6). Genes: CPUR_07766 (M1WFP1)
  aldehydo-D-ribose 5-phosphate = D-ribulose 5-phosphate [RHEA:14657]

Sub-pathway: D-glyceraldehyde 3-phosphate and beta-D-fructose 6-phosphate from D-ribose 5-phosphate and D-xylulose 5-phosphate (non-oxidative stage)
Step 2 of 3: transaldolase (EC 2.2.1.2). Genes: CPUR_07436 (M1W4H4)
  D-sedoheptulose 7-phosphate + D-glyceraldehyde 3-phosphate = D-erythrose 4-phosphate + beta-D-fructose 6-phosphate [RHEA:17053]

Sub-pathway: D-ribulose 5-phosphate from D-glucose 6-phosphate (oxidative stage)
Step 1 of 3: glucose-6-phosphate dehydrogenase (NADP(+)) (EC 1.1.1.49); glucose-6-phosphate dehydrogenase [NAD(P)(+)] (EC 1.1.1.363). Genes: CPUR_06993 (M1WAK5)
  D-glucose 6-phosphate + NADP(+) = 6-phospho-D-glucono-1,5-lactone + NADPH + H(+) [RHEA:15841]
Step 2 of 3: 6-phosphogluconolactonase (EC 3.1.1.31). Genes: CPUR_04799 (M1WBA4)
  6-phospho-D-glucono-1,5-lactone + H2O = 6-phospho-D-gluconate + H(+) [RHEA:12556]
Step 3 of 3: phosphogluconate dehydrogenase (NADP(+)-dependent, decarboxylating) (EC 1.1.1.44). Genes: CPUR_03319 (M1WE93)
  6-phospho-D-gluconate + NADP(+) = D-ribulose 5-phosphate + CO2 + NADPH [RHEA:10116]

Sub-pathway: D-xylulose 5-phosphate from D-ribulose 5-phosphate (non-oxidative stage)
Step 1 of 1: ribulose-phosphate 3-epimerase (EC 5.1.3.1). Genes: CPUR_04459 (M1W6P4)
  D-ribulose 5-phosphate = D-xylulose 5-phosphate [RHEA:13677]

Pathway: pentose phosphate pathway (carbohydrate degradation) in Claviceps purpurea 20.1.
